Cyanoamino acid metabolism - Cavenderia fasciculata (cellular slime mold)
KEGG pathway dfa00460
Organism: Cavenderia fasciculata (cellular slime mold) (Eukaryotes > Protists > Amoebozoa > Dictyostelia)
Genes are placed on KEGG's reference pathway by orthology. The organism may not use every step.
Class: Metabolism > Metabolism of other amino acids

[Reactions]
- L-Asparagine => L-Aspartate. L-Asparagine + H2O <=> L-Aspartate + Ammonia (R00485, EC 3.5.1.1). Catalysed by L-asparaginase: aspA (DFA_06150); L-asparaginase / beta-aspartyl-peptidase: DFA_05227.
- 3-Cyano-L-alanine => gamma-Glutamyl-beta-cyanoalanine. 3-Cyano-L-alanine + L-Glutamate <=> gamma-Glutamyl-beta-cyanoalanine + H2O (R03970, EC 2.3.2.2). Catalysed by gamma-glutamyltranspeptidase / glutathione hydrolase: DFA_10291.
- 3-Aminopropiononitrile => gamma-Glutamyl-beta-aminopropiononitrile. 3-Aminopropiononitrile + L-Glutamate <=> gamma-Glutamyl-beta-aminopropiononitrile + H2O (R03971, EC 2.3.2.2). Catalysed by gamma-glutamyltranspeptidase / glutathione hydrolase: DFA_10291.
- Dhurrin => (S)-4-Hydroxymandelonitrile. Dhurrin + H2O <=> (S)-4-Hydroxymandelonitrile + beta-D-Glucose (R10035, EC 3.2.1.21). Catalysed by beta-glucosidase: gluA (DFA_08758).
- Glycine <=> L-Serine. 5,10-Methylenetetrahydrofolate + Glycine + H2O <=> Tetrahydrofolate + L-Serine (R00945, EC 2.1.2.1). Catalysed by glycine hydroxymethyltransferase: shmt2 (DFA_06908).
- Prunasin => Mandelonitrile. Prunasin + H2O <=> Mandelonitrile + D-Glucose (R02558, EC 3.2.1.21). Catalysed by beta-glucosidase: gluA.
- Amygdalin => Prunasin. Prunasin + D-Glucose <=> Amygdalin + H2O (R02985, EC 3.2.1.21). Catalysed by beta-glucosidase: gluA.
- Lotaustralin => (2R)-2-Hydroxy-2-methylbutanenitrile. Lotaustralin + H2O <=> (2R)-2-Hydroxy-2-methylbutanenitrile + beta-D-Glucose (R10039, EC 3.2.1.21). Catalysed by beta-glucosidase: gluA.
- Linamarin => Acetone cyanohydrin. Linamarin + H2O <=> Acetone cyanohydrin + beta-D-Glucose (R10040, EC 3.2.1.21). Catalysed by beta-glucosidase: gluA.
